Organism: Reticulibacter mediterranei. Proteins placed by automatic annotation (unreviewed entries).

Sub-pathway: FAD from FMN
Step 1 of 1: FAD synthase (EC 2.7.7.2); riboflavin kinase (EC 2.7.1.26). Genes: KSF_056200 (A0A8J3N2H7)
  FMN + ATP + H(+) = FAD + diphosphate [RHEA:17237]
  riboflavin + ATP = FMN + ADP + H(+) [RHEA:14357]

Pathway: FAD biosynthesis (cofactor biosynthesis) in Reticulibacter mediterranei.
